Pathway: RNA degradation - Candidatus Planktophila limnetica
KEGG pathway plim03018
Organism: Candidatus Planktophila limnetica (Prokaryotes > Bacteria > Actinomycetota > Planktophila)
Projected from a reference pathway through KEGG orthologs, so not all of it need apply to this organism.
Class: Genetic Information Processing > Folding, sorting and degradation

## Genes
- PHILAsVB114_02215: ribonuclease E [K08300; EC 3.1.26.12]
- PHILAsVB114_00990: enolase [K01689; EC 4.2.1.11]
- PHILAsVB114_02455: polyribonucleotide nucleotidyltransferase [K00962; EC 2.7.7.8]
- PHILAsVB114_05815: transcription termination factor Rho [K03628]
- PHILAsVB114_02495: ribonuclease J [K12574; EC 3.1.-.-]
- PHILAsVB114_06735: molecular chaperone DnaK [K04043]
- PHILAsVB114_01450: chaperonin GroEL [K04077; EC 5.6.1.7]
- PHILAsVB114_00790: chaperonin GroEL [K04077; EC 5.6.1.7]
- PHILAsVB114_00730: polyphosphate kinase [K00937; EC 2.7.4.1]
- PHILAsVB114_06825: poly(A) polymerase [K00970; EC 2.7.7.19]
